L-valine biosynthesis in Acetobacter orientalis

Class: Amino-acid biosynthesis. Proteins placed by automatic annotation (unreviewed entries).

Sub-pathway: L-valine from pyruvate
Step 1 of 4: acetolactate synthase (EC 2.2.1.6). Genes: Abor_014_047 (A0A252A5S6), Abor_014_046 (A0A2Z5ZLB2)
  2 pyruvate + H(+) = (2S)-2-acetolactate + CO2 [RHEA:25249]
Step 2 of 4: ketol-acid reductoisomerase (NADP(+)) (EC 1.1.1.86); ketol-acid reductoisomerase [NAD(P)(+)] (EC 1.1.1.383). Genes: ilvC (Abor_014_048, A0A252A5R9)
  (2R)-2,3-dihydroxy-3-methylbutanoate + NADP(+) = (2S)-2-acetolactate + NADPH + H(+) [RHEA:22068]
  (2R,3R)-2,3-dihydroxy-3-methylpentanoate + NADP(+) = (S)-2-ethyl-2-hydroxy-3-oxobutanoate + NADPH + H(+) [RHEA:13493]
Step 3 of 4: dihydroxy-acid dehydratase (EC 4.2.1.9). Genes: ilvD (Abor_007_048, A0A0D6NI56)
  (2R,3R)-2,3-dihydroxy-3-methylpentanoate = (S)-3-methyl-2-oxopentanoate + H2O [RHEA:27694]
  (2R)-2,3-dihydroxy-3-methylbutanoate = 3-methyl-2-oxobutanoate + H2O [RHEA:24809]
Step 4 of 4: branched-chain-amino-acid transaminase (EC 2.6.1.42). Genes: Abor_010_107 (A0A0D6NHP8)
  L-leucine + 2-oxoglutarate = 4-methyl-2-oxopentanoate + L-glutamate [RHEA:18321]
  L-valine + 2-oxoglutarate = 3-methyl-2-oxobutanoate + L-glutamate [RHEA:24813]
  L-isoleucine + 2-oxoglutarate = (S)-3-methyl-2-oxopentanoate + L-glutamate [RHEA:24801]
